GMP biosynthesis via salvage pathway in Grimontia hollisae CIP 101886

Class: Purine metabolism. Proteins placed by automatic annotation (unreviewed entries).

Sub-pathway: GMP from guanine
Step 1 of 1: hypoxanthine phosphoribosyltransferase (EC 2.4.2.8); xanthine phosphoribosyltransferase (EC 2.4.2.22). Genes: gpt (VHA_001724, D0I7K0)
  IMP + diphosphate = hypoxanthine + 5-phospho-alpha-D-ribose 1-diphosphate [RHEA:17973]
  GMP + diphosphate = guanine + 5-phospho-alpha-D-ribose 1-diphosphate [RHEA:25424]
  XMP + diphosphate = xanthine + 5-phospho-alpha-D-ribose 1-diphosphate [RHEA:10800]

Not placed at a step:
Member: inosine kinase (EC 2.7.1.73). Genes: gsk (VHA_003221, D0IBU2)
  guanosine + ATP = GMP + ADP + H(+) [RHEA:27710]
  inosine + ATP = IMP + ADP + H(+) [RHEA:21140]
